Cell wall organisation > pectin > rhamnogalacturonan I > modification and degradation > glycosyltransferase (MUCI70)
Schrenkiella parvula, MapMan bin assignment (PLAZA 5.0)

Identifier: 21.3.2.2.5
Parent bin: Cell wall organisation > pectin > rhamnogalacturonan I > modification and degradation

Genes assigned to this bin (3):
- Sp4g16130
- Sp1g24450
- Sp1g39600
